ocular nonnephropathic cystinosis pathway
Heterocephalus glaber, Rat Genome Database Pathway Ontology annotations

A variant of the classic nephropathic cystinosis type.

Identifier: PW:0002218
Synonyms: ocular non-nephropathic cystinosis pathway
Parent terms: is a cystinosis pathway
Evidence codes: ISO sequence orthology

Genes annotated directly: ISO from SMPDB (8):
Gclc Cdo1 Ctns Mpst Cth Cars1 Gclm Got1
